# beta-Lactam resistance - Sphingomonas glaciei
KEGG pathway sglc01501
Organism: Sphingomonas glaciei (Prokaryotes > Bacteria > Alphaproteobacteria > Sphingomonas)
Genes are placed on KEGG's reference pathway by orthology. The organism may not use every step.
Class: Human Diseases > Drug resistance: antimicrobial

Interactions and regulation (reference wiring, genes placed by orthology):
Key: -> activation, -| inhibition, => induced expression, =| repressed expression, --- binding, -+- dissociation, ..> indirect effect, -/- lost interaction, ... state change.
M1K48_06390 [ampC] -| beta-Lactam antibiotics
beta-Lactam antibiotics -> M1K48_06415 [ampG] (indirect effect)
M1K48_06415 [ampG] -> nagZ (indirect effect)

Genes:
M1K48_06415: MFS transporter [K08218]
nagZ (M1K48_12775): beta-N-acetylhexosaminidase [K01207; EC 3.2.1.52]
M1K48_06390: beta-lactamase family protein [K01467; EC 3.5.2.6]

Modules complete in this genome:
beta-Lactam resistance, Bla system (M00627)
